A KEGG organism pathway
Organism: Fragilariopsis cylindrus (Eukaryotes > Protists > Stramenopiles > Diatoms)
The steps and any description are KEGG's general ones. This genome's genes are matched to them by orthology.
Only part of this genome's gene assignments is listed here.

## Genes
ARSB1 (FRACYDRAFT_182357): arylsulfatase B [K01135; EC 3.1.6.12]
GNS1_1 (FRACYDRAFT_157083): N-acetylglucosamine-6-sulfatase [K01137; EC 3.1.6.14]
GNS2_1 (FRACYDRAFT_247897): N-acetylglucosamine-6-sulfatase [K01137; EC 3.1.6.14]
ANAG1 (FRACYDRAFT_234336): putative alpha-N-acetylglucosaminidase [K01205; EC 3.2.1.50]
FRACYDRAFT_138084: Alpha_L_fucos-domain-containing protein [K01206; EC 3.2.1.51]
FRACYDRAFT_238110: subtilisin-like protein [K01279; EC 3.4.14.9]
FRACYDRAFT_245057: subtilisin-like protein [K01279; EC 3.4.14.9]
FRACYDRAFT_212895: cysteine proteinase [K01365; EC 3.4.22.15]
FRACYDRAFT_247109: cysteine proteinase [K01365; EC 3.4.22.15]
FRACYDRAFT_170746: V-ATPase subunit A4 [K02145; EC 7.1.2.2]
FRACYDRAFT_261296: vacuolar ATPase B subunit [K02147]
FRACYDRAFT_228005: vacuolar ATP synthase [K02151]
FRACYDRAFT_206240: putative vacuolar proton translocating ATPase A subunit [K02154]
FRACYDRAFT_224218: putative vacuolar proton translocating ATPase A subunit [K02154]
FRACYDRAFT_264839: putative vacuolar proton translocating ATPase A subunit [K02154]
FRACYDRAFT_206714: hypothetical protein [K02155]
FRACYDRAFT_267224: V-type ATPase 16 kDa proteolipid subunit [K02155]
FRACYDRAFT_267226: hypothetical protein [K03661]
FRACYDRAFT_262284: hypothetical protein [K04646]
FRACYDRAFT_191190: Voltage_CLC-domain-containing protein [K05016]
FRACYDRAFT_162382: hypothetical protein [K07897; EC 3.6.5.2]
FRACYDRAFT_208589: synaptobrevin [K08515]
FRACYDRAFT_224045: hypothetical protein [K08515]
FRACYDRAFT_267682: synaptobrevin-domain-containing protein [K08515]
FRACYDRAFT_173237: cysteine proteinase [K08568; EC 3.4.18.1]
FRACYDRAFT_194870: cysteine proteinase [K08568; EC 3.4.18.1]
FRACYDRAFT_211859: cysteine proteinase [K08568; EC 3.4.18.1]
FRACYDRAFT_222323: cysteine proteinase [K08568; EC 3.4.18.1]
FRACYDRAFT_271180: cysteine proteinase [K08568; EC 3.4.18.1]
FRACYDRAFT_232623: hypothetical protein [K11137]
FRACYDRAFT_180818: Adaptor protein complex AP-2 alpha subunit [K11824]
FRACYDRAFT_195011: clathrin adaptor, mu subunit [K11826]
FRACYDRAFT_224557: putative clathrin coat assembly protein [K11827]
HEXB1_1 (FRACYDRAFT_138760): hexosaminidase [K12373; EC 3.2.1.52]
FRACYDRAFT_204328: PQ-loop-domain-containing protein [K12386]
FRACYDRAFT_236047: hypothetical protein [K12389]
FRACYDRAFT_205178: ARM repeat-containing protein [K12397]
FRACYDRAFT_228682: Adaptor protein complex sigma subunit [K12403]
FRACYDRAFT_277512: peptidase S10, serine carboxypeptidase [K13289; EC 3.4.16.5]
FRACYDRAFT_224180: vacuolar protein sorting-associated protein 26 [K18466]
FRACYDRAFT_213025: vacuolar protein sorting-associated protein 35 [K18468]
FRACYDRAFT_218224: hypothetical protein [K19363]
FRACYDRAFT_208331: hypothetical protein [K20179]
FRACYDRAFT_246060: hypothetical protein [K20184]
FRACYDRAFT_236258: hypothetical protein [K20403]

Name of this pathway: Lysosome - Fragilariopsis cylindrus
KEGG pathway fcy04142
Class: Cellular Processes > Transport and catabolism

Lysosomes are membrane-delimited organelles in animal cells serving as the cell's main digestive compartment to which all sorts of macromolecules are delivered for degradation. They contain more than 40 hydrolases in an acidic environment (pH of about 5). After synthesis in the ER, lysosomal enzymes are decorated with mannose-6-phosphate residues, which are recognized by mannose-6-phosphate receptors in the trans-Golgi network. They are packaged into clathrin-coated vesicles and are transported to late endosomes. Substances for digestion are acquired by the lysosomes via a series of processes including endocytosis, phagocytosis, and autophagy.
